Polyketide sugar unit biosynthesis - Leminorella grimontii
KEGG pathway lgb00523
Organism: Leminorella grimontii (Prokaryotes > Bacteria > Enterobacteria > Leminorella)
The steps and any description are KEGG's general ones. This genome's genes are matched to them by orthology.
Only part of this genome's gene assignments is listed here.
Class: Metabolism > Metabolism of terpenoids and polyketides

dTDP-L-Rha biosynthesis, Glc-1P => dTDP-L-Rha (module M00793, complete in this genome)
1. D-Glucose 1-phosphate => dTDP-glucose. dTTP + D-Glucose 1-phosphate <=> Diphosphate + dTDP-glucose (R02328, EC 2.7.7.24). Catalysed by glucose-1-phosphate thymidylyltransferase: rfbA (V8L73_18990).
2. dTDP-glucose => dTDP-4-oxo-6-deoxy-D-glucose. dTDP-glucose <=> dTDP-4-oxo-6-deoxy-D-glucose + H2O (R06513, EC 4.2.1.46). Catalysed by dTDP-glucose 4,6-dehydratase: rffG (V8L73_18995).
3. dTDP-4-oxo-6-deoxy-D-glucose <=> dTDP-4-dehydro-beta-L-rhamnose (R06514, EC 5.1.3.13). Catalysed by dTDP-4-dehydrorhamnose 3,5-epimerase: rfbC (V8L73_05325).
4. dTDP-4-dehydro-beta-L-rhamnose => dTDP-L-rhamnose. dTDP-L-rhamnose + NADP+ <=> dTDP-4-dehydro-beta-L-rhamnose + NADPH + H+ (R02777, EC 1.1.1.133). Catalysed by dTDP-4-dehydrorhamnose reductase: rfbD (V8L73_05320).

Modules complete in this genome
  dTDP-L-Rha biosynthesis, Glc-1P => dTDP-L-Rha (M00793)
